# Carbohydrate metabolism > trehalose metabolism > trehalose-6-phosphate phosphatase

Organism: Dioscorea dumetorum
Source: MapMan bin assignment (PLAZA 5.0)

Genes assigned to this bin (13):
DDU049G0352, DDU049G0355, DDU102G0140, DDU107G0010, DDU184G0006, DDU186G0010, DDU270G0006, DDU274G0073, DDU376G0012, DDU550G0780, DDU556G0170, DDU748G0008, DDU749G0006

Identifier: 3.3.2
Parent bin: Carbohydrate metabolism > trehalose metabolism
